Transport, Inner Membrane in Bartonella bacilliformis KC583 KC583 ATCC 35685
Subsystem of EMBL GEMs Bartonella bacilliformis KC583 KC583 ATCC 35685, a genome-scale metabolic model of Bartonella bacilliformis KC583 KC583 ATCC 35685. It holds 79 reactions and 20 genes.
The model file names no subsystems; reactions are grouped by the subsystem or pathway that their identifiers have in BiGG, VMH, KEGG or MetaCyc, so a group may be only a fragment of its pathway.

- 1,2-Diacyl-sn-glycerol (didodecanoyl, n-C12:0) [periplasm] -> 1,2-Diacyl-sn-glycerol (didodecanoyl, n-C12:0) [cytosol]. 1,2 diacylglycerol transport via flipping (periplasm to cytoplasm, n-C12:0), no gene assigned.
- 1,2-Diacyl-sn-glycerol (ditetradecanoyl, n-C14:0) [periplasm] -> 1,2-Diacyl-sn-glycerol (ditetradecanoyl, n-C14:0) [cytosol]. 1,2 diacylglycerol transport via flipping (periplasm to cytoplasm, n-C14:0), no gene assigned.
- 1,2-Diacyl-sn-glycerol (dihexadecanoyl, n-C16:0) [periplasm] -> 1,2-Diacyl-sn-glycerol (dihexadecanoyl, n-C16:0) [cytosol]. 1,2 diacylglycerol transport via flipping (periplasm to cytoplasm, n-C16:0), no gene assigned.
- 1,2-Diacyl-sn-glycerol (dioctadecanoyl, n-C18:0) [periplasm] -> 1,2-Diacyl-sn-glycerol (dioctadecanoyl, n-C18:0) [cytosol]. 1,2 diacylglycerol transport via flipping (periplasm to cytoplasm, n-C18:0), no gene assigned.
- 2-tetradec-7-enoyl-sn-glycerol 3-phosphate [periplasm] -> 2-tetradec-7-enoyl-sn-glycerol 3-phosphate [cytosol]. 2-Acyl-sn-glycero-3-phosphatidate (n-C14:1) transporter via facilitated diffusion (periplasm), no gene assigned.
- 2-Acyl-sn-glycero-3-phosphoethanolamine (n-C12:0) [periplasm] -> 2-Acyl-sn-glycero-3-phosphoethanolamine (n-C12:0) [cytosol]. 2-Acyl-sn-glycero-3-phosphoethanolamine (n-C12:0) transporter via facilitated diffusion (periplasm), no gene assigned.
- 2-Acyl-sn-glycero-3-phosphoethanolamine (n-C14:0) [periplasm] -> 2-Acyl-sn-glycero-3-phosphoethanolamine (n-C14:0) [cytosol]. 2-Acyl-sn-glycero-3-phosphoethanolamine (n-C14:0) transporter via facilitated diffusion (periplasm), no gene assigned.
- 2-Acyl-sn-glycero-3-phosphoethanolamine (n-C16:0) [periplasm] -> 2-Acyl-sn-glycero-3-phosphoethanolamine (n-C16:0) [cytosol]. 2-Acyl-sn-glycero-3-phosphoethanolamine (n-C16:0) transporter via facilitated diffusion (periplasm), no gene assigned.
- 2-Acyl-sn-glycero-3-phosphoethanolamine (n-C18:0) [periplasm] -> 2-Acyl-sn-glycero-3-phosphoethanolamine (n-C18:0) [cytosol]. 2-Acyl-sn-glycero-3-phosphoethanolamine (n-C18:0) transporter via facilitated diffusion (periplasm), no gene assigned.
- 2-Acyl-sn-glycero-3-phosphoglycerol (n-C14:0) [periplasm] -> 2-Acyl-sn-glycero-3-phosphoglycerol (n-C14:0) [cytosol]. 2-Acyl-sn-glycero-3-phosphoglycerol (n-C14:0) transporter via facilitated diffusion (periplasm), no gene assigned.
- 2-Acyl-sn-glycero-3-phosphoglycerol (n-C16:0) [periplasm] -> 2-Acyl-sn-glycero-3-phosphoglycerol (n-C16:0) [cytosol]. 2-Acyl-sn-glycero-3-phosphoglycerol (n-C16:0) transporter via facilitated diffusion (periplasm), no gene assigned.
- 2-Acyl-sn-glycero-3-phosphoglycerol (n-C18:0) [periplasm] -> 2-Acyl-sn-glycero-3-phosphoglycerol (n-C18:0) [cytosol]. 2-Acyl-sn-glycero-3-phosphoglycerol (n-C18:0) transporter via facilitated diffusion (periplasm), no gene assigned.
- H+ [periplasm] + 3-Oxoadipate [periplasm] <-> H+ [cytosol] + 3-Oxoadipate [cytosol]. 3OXOADPt LPAREN pp RPAREN, encoded by BARBAKC583_RS04485 [WP_005767390_1].
- Acetaldehyde [periplasm] <-> Acetaldehyde [cytosol]. Acetaldehyde reversible transport (periplasm), spontaneous (no gene).
- Acetate [periplasm] + Sodium [periplasm] <-> Acetate [cytosol] + Sodium [cytosol]. Na+/Acetate symport (periplasm), no gene assigned.
- 2-Oxoglutarate [periplasm] + H+ [periplasm] <-> 2-Oxoglutarate [cytosol] + H+ [cytosol]. 2-oxoglutarate reversible transport via symport (periplasm), encoded by BARBAKC583_RS04485 [WP_005767390_1].
- L-Alanine [periplasm] + H+ [periplasm] -> L-Alanine [cytosol] + H+ [cytosol]. L-alanine transport in via proton symport (periplasm), encoded by cycA [WP_005767366_1].
- Agmatine [cytosol] + L-Arginine [periplasm] <-> L-Arginine [cytosol] + Agmatine [periplasm]. Arginine/agmatine antiport (periplasm), no gene assigned.
- Ornithine [cytosol] + L-Arginine [periplasm] <-> L-Arginine [cytosol] + Ornithine [periplasm]. Arginine/ornithine antiporter (periplasm), no gene assigned.
- Ornithine [cytosol] + Putrescine [periplasm] <-> Putrescine [cytosol] + Ornithine [periplasm]. Putrescine/ornithine antiporter (periplasm), no gene assigned.
- L-Asparagine [periplasm] + H+ [periplasm] <-> L-Asparagine [cytosol] + H+ [cytosol]. L-asparagine reversible transport via proton symport (periplasm), no gene assigned.
- ATP [cytosol] + H2O [cytosol] + L-Aspartate [periplasm] -> ADP [cytosol] + L-Aspartate [cytosol] + H+ [cytosol] + Phosphate [cytosol]. L-aspartate transport via ABC system (periplasm) (EC 3.6.3.21), encoded by BARBAKC583_RS03340 [WP_005766875_1] and BARBAKC583_RS03180 [WP_005766877_1] and BARBAKC583_RS03350 [WP_011807349_1] and BARBAKC583_RS03335 [WP_035453066_1].
- Beta-Alanine [periplasm] + H+ [periplasm] -> Beta-Alanine [cytosol] + H+ [cytosol]. Beta-alanine transport in via proton symport (periplasm), encoded by cycA [WP_005767366_1].
- Butyrate (n-C4:0) [periplasm] + Sodium [periplasm] -> Butyrate (n-C4:0) [cytosol] + Sodium [cytosol]. Butyrate transport via sodium symport (periplasm), no gene assigned.
- CO2 [periplasm] <-> CO2 [cytosol]. CO2 transporter via diffusion (periplasm), spontaneous (no gene).
- D-Alanine [periplasm] + H+ [periplasm] -> D-Alanine [cytosol] + H+ [cytosol]. D-alanine transport in via proton symport (periplasm), encoded by cycA [WP_005767366_1].
- H+ [periplasm] + D-Serine [periplasm] -> H+ [cytosol] + D-Serine [cytosol]. D-serine transport in via proton symport (periplasm), encoded by cycA [WP_005767366_1].
- Ethanol [periplasm] <-> Ethanol [cytosol]. Ethanol reversible transport via diffusion (periplasm), spontaneous (no gene).
- GTP [cytosol] + H2O [cytosol] + Fe2+ [periplasm] -> Fe2+ [cytosol] + GDP [cytosol] + H+ [cytosol] + Phosphate [cytosol]. Iron (II) transport via ABC system (GTP) (periplasm), encoded by obgE [WP_005766227_1].
- GTP [cytosol] + H2O [cytosol] + Fe3+ [periplasm] -> Fe3+ [cytosol] + GDP [cytosol] + H+ [cytosol] + Phosphate [cytosol]. Iron (III) transport via ABC system (GTP) (periplasm), encoded by obgE [WP_005766227_1].
- Enterochelin [cytosol] + H+ [periplasm] -> H+ [cytosol] + Enterochelin [periplasm]. Enterochelin transport (secretion), no gene assigned.
- ATP [cytosol] + H2O [cytosol] + Sn-Glycero-3-phosphocholine [periplasm] -> ADP [cytosol] + Sn-Glycero-3-phosphocholine [cytosol] + H+ [cytosol] + Phosphate [cytosol]. Sn-glycerol-3-phosphocholine transport via ABC system (periplasm), encoded by BARBAKC583_RS01660 [WP_005766292_1] and ugpE [WP_005766295_1] and ugpA [WP_005766297_1] and ugpB [WP_005766299_1].
- ATP [cytosol] + H2O [cytosol] + Sn-Glycero-3-phosphoethanolamine [periplasm] -> ADP [cytosol] + Sn-Glycero-3-phosphoethanolamine [cytosol] + H+ [cytosol] + Phosphate [cytosol]. Sn-glycerol-3-phosphoethanolamine transport via ABC system (periplasm), encoded by BARBAKC583_RS01660 [WP_005766292_1] and ugpE [WP_005766295_1] and ugpA [WP_005766297_1] and ugpB [WP_005766299_1].
- ATP [cytosol] + H2O [cytosol] + Glycerophosphoglycerol [periplasm] -> ADP [cytosol] + Glycerophosphoglycerol [cytosol] + H+ [cytosol] + Phosphate [cytosol]. Sn-glycerol-3-phosphoglycerol transport via ABC system (periplasm), encoded by BARBAKC583_RS01660 [WP_005766292_1] and ugpE [WP_005766295_1] and ugpA [WP_005766297_1] and ugpB [WP_005766299_1].
- ATP [cytosol] + H2O [cytosol] + Sn-Glycero-3-phospho-1-inositol [periplasm] -> ADP [cytosol] + Sn-Glycero-3-phospho-1-inositol [cytosol] + H+ [cytosol] + Phosphate [cytosol]. Sn-glycerol-3-phosphoethanolamine transport via ABC system (periplasm), encoded by BARBAKC583_RS01660 [WP_005766292_1] and ugpE [WP_005766295_1] and ugpA [WP_005766297_1] and ugpB [WP_005766299_1].
- ATP [cytosol] + H2O [cytosol] + Glycerophosphoserine [periplasm] -> ADP [cytosol] + Glycerophosphoserine [cytosol] + H+ [cytosol] + Phosphate [cytosol]. Sn-glycerol-3-phosphoserine transport via ABC system (periplasm), encoded by BARBAKC583_RS01660 [WP_005766292_1] and ugpE [WP_005766295_1] and ugpA [WP_005766297_1] and ugpB [WP_005766299_1].
- D-Glucuronate [periplasm] + H+ [periplasm] <-> D-Glucuronate [cytosol] + H+ [cytosol]. D-glucuronate transport via proton symport, reversible (periplasm), no gene assigned.
- ATP [cytosol] + H2O [cytosol] + L-Glutamate [periplasm] -> ADP [cytosol] + L-Glutamate [cytosol] + H+ [cytosol] + Phosphate [cytosol]. L-glutamate transport via ABC system (periplasm) (EC 3.6.3.21), encoded by BARBAKC583_RS03340 [WP_005766875_1] and BARBAKC583_RS03180 [WP_005766877_1] and BARBAKC583_RS03350 [WP_011807349_1] and BARBAKC583_RS03335 [WP_035453066_1].
- ATP [cytosol] + H2O [cytosol] + Glycerol 2-phosphate [periplasm] -> ADP [cytosol] + Glycerol 2-phosphate [cytosol] + H+ [cytosol] + Phosphate [cytosol]. Sn-Glycerol 2-phosphate transport via ABC system (periplasm), encoded by BARBAKC583_RS01660 [WP_005766292_1] and ugpE [WP_005766295_1] and ugpA [WP_005766297_1] and ugpB [WP_005766299_1].
- ATP [cytosol] + H2O [cytosol] + Glycerol 3-phosphate [periplasm] -> ADP [cytosol] + Glycerol 3-phosphate [cytosol] + H+ [cytosol] + Phosphate [cytosol]. Sn-Glycerol 3-phosphate transport via ABC system (periplasm) (EC 3.6.3.20), encoded by BARBAKC583_RS01660 [WP_005766292_1] and ugpE [WP_005766295_1] and ugpA [WP_005766297_1] and ugpB [WP_005766299_1].
- Glycerol [cytosol] <-> Glycerol [periplasm]. Glycerol transport via channel (periplasm), spontaneous (no gene).
- Glycine [periplasm] + H+ [periplasm] -> Glycine [cytosol] + H+ [cytosol]. Glycine transport in via proton symport (periplasm), encoded by cycA [WP_005767366_1].
- H2O [periplasm] <-> H2O [cytosol]. H2O transport via diffusion (periplasm), spontaneous (no gene).
- Hydrogen sulfide [cytosol] -> Hydrogen sulfide [periplasm]. H2s transport (periplasm), spontaneous (no gene).
- H2 [periplasm] <-> H2 [cytosol]. Hydrogen transport diffusion (periplasm), spontaneous (no gene).
- H+ [periplasm] + L-Histidine [periplasm] <-> H+ [cytosol] + L-Histidine [cytosol]. L-histidine reversible transport via proton symport (periplasm), encoded by BARBAKC583_RS05835 [WP_005767870_1].
- Hypoxanthine [periplasm] <-> Hypoxanthine [cytosol]. Hypoxanthine transport (periplasm), no gene assigned.
- ATP [cytosol] + H2O [cytosol] + KDO(2)-lipid IV(A) [cytosol] -> ADP [cytosol] + H+ [cytosol] + Phosphate [cytosol] + KDO(2)-lipid IV(A) [periplasm]. KDO(2)-lipid IV A transport via ABC system (periplasm), encoded by BARBAKC583_RS02325 [WP_005766563_1] or BARBAKC583_RS06525 [WP_005768130_1].
- Methanol [periplasm] <-> Methanol [cytosol]. Methanol reversible transport via diffusion (periplasm), spontaneous (no gene).
- H+ [periplasm] + Nitrate [periplasm] -> H+ [cytosol] + Nitrate [cytosol]. Nitrate transport in via proton symport (periplasm), no gene assigned.
- Formate [cytosol] + Oxalate [periplasm] <-> Oxalate [cytosol] + Formate [periplasm]. Oxalate:Formate antiporter (periplasm), no gene assigned.
- ATP [cytosol] + H2O [cytosol] + 1,2-didodecanoyl-sn-glycerol 3-phosphate [cytosol] -> ADP [cytosol] + H+ [cytosol] + Phosphate [cytosol] + 1,2-didodecanoyl-sn-glycerol 3-phosphate [periplasm]. Phosphatidate transport via ABC system (n-C12:0, periplasm), encoded by BARBAKC583_RS02325 [WP_005766563_1] or BARBAKC583_RS06525 [WP_005768130_1].
- ATP [cytosol] + H2O [cytosol] + Phosphatidylethanolamine (didodecanoyl, n-C12:0) [cytosol] -> ADP [cytosol] + H+ [cytosol] + Phosphate [cytosol] + Phosphatidylethanolamine (didodecanoyl, n-C12:0) [periplasm]. Phosphatidylethanolamine transport via ABC system (n-C12:0, periplasm), encoded by BARBAKC583_RS02325 [WP_005766563_1] or BARBAKC583_RS03540 [WP_005766978_1] or BARBAKC583_RS06525 [WP_005768130_1].
- ATP [cytosol] + H2O [cytosol] + Phosphatidylethanolamine (ditetradecanoyl, n-C14:0) [cytosol] -> ADP [cytosol] + H+ [cytosol] + Phosphate [cytosol] + Phosphatidylethanolamine (ditetradecanoyl, n-C14:0) [periplasm]. Phosphatidylethanolamine transport via ABC system (n-C14:0, periplasm), encoded by BARBAKC583_RS02325 [WP_005766563_1] or BARBAKC583_RS06525 [WP_005768130_1].
- ATP [cytosol] + H2O [cytosol] + Phosphatidylethanolamine (dihexadecanoyl, n-C16:0) [cytosol] -> ADP [cytosol] + H+ [cytosol] + Phosphate [cytosol] + Phosphatidylethanolamine (dihexadecanoyl, n-C16:0) [periplasm]. Phosphatidylethanolamine transport via ABC system (n-C16:0, periplasm), encoded by BARBAKC583_RS02325 [WP_005766563_1] or BARBAKC583_RS03540 [WP_005766978_1] or BARBAKC583_RS06525 [WP_005768130_1].
- ATP [cytosol] + H2O [cytosol] + Phosphatidylethanolamine (dioctadecanoyl, n-C18:0) [cytosol] -> ADP [cytosol] + H+ [cytosol] + Phosphate [cytosol] + Phosphatidylethanolamine (dioctadecanoyl, n-C18:0) [periplasm]. Phosphatidylethanolamine transport via ABC system (n-C18:0, periplasm), encoded by BARBAKC583_RS02325 [WP_005766563_1] or BARBAKC583_RS03540 [WP_005766978_1] or BARBAKC583_RS06525 [WP_005768130_1].
- ATP [cytosol] + H2O [cytosol] + Phosphatidylethanolamine (dioctadec-11-enoyl, n-C18:1) [cytosol] -> ADP [cytosol] + H+ [cytosol] + Phosphate [cytosol] + Phosphatidylethanolamine (dioctadec-11-enoyl, n-C18:1) [periplasm]. Phosphatidylethanolamine transport via ABC system (n-C18:1, periplasm), encoded by BARBAKC583_RS02325 [WP_005766563_1] or BARBAKC583_RS03540 [WP_005766978_1] or BARBAKC583_RS06525 [WP_005768130_1].
- ATP [cytosol] + H2O [cytosol] + Phosphatidylglycerol (didodecanoyl, n-C12:0) [cytosol] -> ADP [cytosol] + H+ [cytosol] + Phosphate [cytosol] + Phosphatidylglycerol (didodecanoyl, n-C12:0) [periplasm]. Phosphatidylglycerol transport via ABC system (n-C12:0, periplasm), encoded by BARBAKC583_RS02325 [WP_005766563_1] or BARBAKC583_RS06525 [WP_005768130_1].
- ATP [cytosol] + H2O [cytosol] + Phosphatidylglycerol (ditetradecanoyl, n-C14:0) [cytosol] -> ADP [cytosol] + H+ [cytosol] + Phosphate [cytosol] + Phosphatidylglycerol (ditetradecanoyl, n-C14:0) [periplasm]. Phosphatidylglycerol transport via ABC system (n-C14:0, periplasm), encoded by BARBAKC583_RS02325 [WP_005766563_1] or BARBAKC583_RS06525 [WP_005768130_1].
- ATP [cytosol] + H2O [cytosol] + Phosphatidylglycerol (dihexadecanoyl, n-C16:0) [cytosol] -> ADP [cytosol] + H+ [cytosol] + Phosphate [cytosol] + Phosphatidylglycerol (dihexadecanoyl, n-C16:0) [periplasm]. Phosphatidylglycerol transport via ABC system (n-C16:0, periplasm), encoded by BARBAKC583_RS02325 [WP_005766563_1] or BARBAKC583_RS06525 [WP_005768130_1].
- ATP [cytosol] + H2O [cytosol] + Phosphatidylglycerol (dihexadec-9-enoyl, n-C16:1) [cytosol] -> ADP [cytosol] + H+ [cytosol] + Phosphate [cytosol] + Phosphatidylglycerol (dihexadec-9-enoyl, n-C16:1) [periplasm]. Phosphatidylglycerol transport via ABC system (n-C16:1, periplasm), encoded by BARBAKC583_RS02325 [WP_005766563_1] or BARBAKC583_RS06525 [WP_005768130_1].
- ATP [cytosol] + H2O [cytosol] + Phosphatidylglycerol (dioctadecanoyl, n-C18:0) [cytosol] -> ADP [cytosol] + H+ [cytosol] + Phosphate [cytosol] + Phosphatidylglycerol (dioctadecanoyl, n-C18:0) [periplasm]. Phosphatidylglycerol transport via ABC system (n-C18:0, periplasm), encoded by BARBAKC583_RS02325 [WP_005766563_1] or BARBAKC583_RS06525 [WP_005768130_1].
- ATP [cytosol] + H2O [cytosol] + Phosphatidylglycerophosphate (didodecanoyl, n-C12:0) [cytosol] -> ADP [cytosol] + H+ [cytosol] + Phosphate [cytosol] + Phosphatidylglycerophosphate (didodecanoyl, n-C12:0) [periplasm]. Phosphatidylglycerophosphate transport via ABC system (n-C12:0, periplasm), encoded by BARBAKC583_RS02325 [WP_005766563_1] or BARBAKC583_RS03540 [WP_005766978_1] or BARBAKC583_RS06525 [WP_005768130_1].
- ATP [cytosol] + H2O [cytosol] + Phosphatidylglycerophosphate (ditetradecanoyl, n-C14:0) [cytosol] -> ADP [cytosol] + H+ [cytosol] + Phosphate [cytosol] + Phosphatidylglycerophosphate (ditetradecanoyl, n-C14:0) [periplasm]. Phosphatidylglycerophosphate transport via ABC system (n-C14:0, periplasm), encoded by BARBAKC583_RS02325 [WP_005766563_1] or BARBAKC583_RS06525 [WP_005768130_1].
- ATP [cytosol] + H2O [cytosol] + Phosphatidylglycerophosphate (ditetradec-7-enoyl, n-C14:1) [cytosol] -> ADP [cytosol] + H+ [cytosol] + Phosphate [cytosol] + Phosphatidylglycerophosphate (ditetradec-7-enoyl, n-C14:1) [periplasm]. Phosphatidylglycerophosphate transport via ABC system (n-C14:1, periplasm), encoded by BARBAKC583_RS02325 [WP_005766563_1] or BARBAKC583_RS06525 [WP_005768130_1].
- ATP [cytosol] + H2O [cytosol] + Phosphatidylglycerophosphate (dihexadecanoyl, n-C16:0) [cytosol] -> ADP [cytosol] + H+ [cytosol] + Phosphate [cytosol] + Phosphatidylglycerophosphate (dihexadecanoyl, n-C16:0) [periplasm]. Phosphatidylglycerophosphate transport via ABC system (n-C16:0, periplasm), encoded by BARBAKC583_RS02325 [WP_005766563_1] or BARBAKC583_RS03540 [WP_005766978_1] or BARBAKC583_RS06525 [WP_005768130_1].
- ATP [cytosol] + H2O [cytosol] + Phosphatidylglycerophosphate (dihexadec-9-enoyl, n-C16:1) [cytosol] -> ADP [cytosol] + H+ [cytosol] + Phosphate [cytosol] + Phosphatidylglycerophosphate (dihexadec-9-enoyl, n-C16:1) [periplasm]. Phosphatidylglycerophosphate transport via ABC system (n-C16:1, periplasm), encoded by BARBAKC583_RS02325 [WP_005766563_1] or BARBAKC583_RS03540 [WP_005766978_1] or BARBAKC583_RS06525 [WP_005768130_1].
- ATP [cytosol] + H2O [cytosol] + Phosphatidylglycerophosphate (dioctadecanoyl, n-C18:0) [cytosol] -> ADP [cytosol] + H+ [cytosol] + Phosphate [cytosol] + Phosphatidylglycerophosphate (dioctadecanoyl, n-C18:0) [periplasm]. Phosphatidylglycerophosphate transport via ABC system (n-C18:0, periplasm), encoded by BARBAKC583_RS02325 [WP_005766563_1] or BARBAKC583_RS03540 [WP_005766978_1] or BARBAKC583_RS06525 [WP_005768130_1].
- ATP [cytosol] + H2O [cytosol] + Phosphatidylglycerophosphate (dioctadec-11-enoyl, n-C18:1) [cytosol] -> ADP [cytosol] + H+ [cytosol] + Phosphate [cytosol] + Phosphatidylglycerophosphate (dioctadec-11-enoyl, n-C18:1) [periplasm]. Phosphatidylglycerophosphate transport via ABC system (n-C18:1, periplasm), encoded by BARBAKC583_RS02325 [WP_005766563_1] or BARBAKC583_RS03540 [WP_005766978_1] or BARBAKC583_RS06525 [WP_005768130_1].
- H+ [periplasm] + L-Phenylalanine [periplasm] <-> H+ [cytosol] + L-Phenylalanine [cytosol]. L-phenylalanine reversible transport via proton symport (periplasm), encoded by BARBAKC583_RS05835 [WP_005767870_1].
- 3 Sodium [periplasm] + Phosphate [periplasm] -> 3 Sodium [cytosol] + Phosphate [cytosol]. Phosphate transport in via three Na+ symporter (periplasm), encoded by BARBAKC583_RS04685 [WP_005767465_1].
- Sodium [periplasm] + Propionate (n-C3:0) [periplasm] -> Sodium [cytosol] + Propionate (n-C3:0) [cytosol]. Na+/Propionate symporter (periplasm), no gene assigned.
- ATP [cytosol] + H2O [cytosol] + L-Prolinylglycine [periplasm] -> ADP [cytosol] + H+ [cytosol] + Phosphate [cytosol] + L-Prolinylglycine [cytosol]. L-Prolinylglycine (Pro-Gly) transport via ABC system (periplasm), no gene assigned.
- Toluene [periplasm] <-> Toluene [cytosol]. Toluene transport via diffusion, no gene assigned.
- H+ [periplasm] + L-Tryptophan [periplasm] <-> H+ [cytosol] + L-Tryptophan [cytosol]. L-tryptophan reversible transport via proton symport (periplasm), encoded by BARBAKC583_RS05835 [WP_005767870_1].
- H+ [periplasm] + L-Tyrosine [periplasm] <-> H+ [cytosol] + L-Tyrosine [cytosol]. L-tyrosine reversible transport via proton symport (periplasm), encoded by BARBAKC583_RS05835 [WP_005767870_1].
- ATP [cytosol] + H2O [cytosol] + L-Valine [periplasm] -> ADP [cytosol] + H+ [cytosol] + Phosphate [cytosol] + L-Valine [cytosol]. L-valine transport via ABC system (periplasm), no gene assigned.
- H+ [cytosol] + Indole [cytosol] -> H+ [periplasm] + Indole [periplasm]. Indole transport via proton symport, irreversible (periplasm), encoded by (BARBAKC583_RS00490 [WP_005765849_1] and BARBAKC583_RS01470 [WP_005766209_1]) or (BARBAKC583_RS00585 [WP_005765879_1] and BARBAKC583_RS01470 [WP_005766209_1]) or (BARBAKC583_RS00490 [WP_005765849_1] and BARBAKC583_RS01470 [WP_005766209_1] and BARBAKC583_RS03155 [WP_011807348_1]).
- H+ [periplasm] + Indole [periplasm] <-> H+ [cytosol] + Indole [cytosol]. Indole transport via proton symport, reversible (periplasm), no gene assigned.

Genes: BARBAKC583_RS04485, cycA, BARBAKC583_RS03340, BARBAKC583_RS03180, BARBAKC583_RS03350, BARBAKC583_RS03335, obgE, BARBAKC583_RS01660, ugpE, ugpA, ugpB, BARBAKC583_RS05835, BARBAKC583_RS00490, BARBAKC583_RS01470, BARBAKC583_RS00585, BARBAKC583_RS03155, BARBAKC583_RS02325, BARBAKC583_RS06525, BARBAKC583_RS03540, BARBAKC583_RS04685